# Lj3g3v0290550 targets (part 3 of 5)

Organism: Lotus japonicus
Source: PlantRegMap
Method: promoter scan with the factor's binding motif, no further support

Genes with the motif in their promoter, continued:
Lj4g3v2404370, Lj5g3v1514680, Lj1g3v3316250, Lj2g3v0632280, Lj2g3v1645540, Lj1g3v1781110, Lj0g3v0115449, Lj1g3v1441370, Lj0g3v0178829, Lj3g3v2443290, Lj0g3v0288269, Lj1g3v2125950, Lj0g3v0096899, Lj0g3v0238089, Lj6g3v0237660, Lj5g3v0659660, Lj2g3v1902080, Lj4g3v2603890, Lj1g3v4141790, Lj3g3v0274640, Lj0g3v0073209, Lj0g3v0261739, Lj3g3v0002110, Lj2g3v1068620, Lj0g3v0082809,
Lj5g3v0962790, Lj4g3v2139280, Lj0g3v0145249, Lj0g3v0175769, Lj4g3v1894850, Lj6g3v1177380, Lj0g3v0113339, Lj5g3v0614280, Lj0g3v0001929, Lj0g3v0284589, Lj0g3v0067349, Lj0g3v0116619, Lj0g3v0141399, Lj4g3v2214890, Lj0g3v0115269, Lj1g3v3768340, Lj0g3v0174799, Lj0g3v0086229, Lj5g3v0106050, Lj2g3v2902460, Lj2g3v0914840, Lj6g3v0452130, Lj0g3v0245709, Lj1g3v3329010, Lj3g3v3386590,
Lj1g3v2375860, Lj0g3v0228089, Lj1g3v1787560, Lj0g3v0273059, Lj5g3v1722620, Lj0g3v0121009, Lj2g3v0483910, Lj0g3v0132739, Lj6g3v1692520, Lj5g3v0550200, Lj2g3v0636020, Lj0g3v0192879, Lj5g3v0539820, Lj1g3v3833590, Lj3g3v2704590, Lj4g3v2120370, Lj0g3v0017669, Lj4g3v1881760, Lj1g3v1785750, Lj0g3v0071079, Lj6g3v1077520, Lj2g3v3164190, Lj1g3v5032330, Lj0g3v0229179, Lj2g3v1904550,
Lj6g3v1693410, Lj3g3v0685970, Lj0g3v0009059, Lj1g3v2582400.2, Lj5g3v0878260, Lj5g3v1807030, Lj5g3v1483530, Lj5g3v1276100, Lj4g3v1273910, Lj3g3v0930310, Lj2g3v2657250, Lj2g3v2124610, Lj2g3v3106160, Lj3g3v0669060, Lj1g3v3329730, Lj6g3v0920750, Lj4g3v0620150, Lj3g3v0464890, Lj1g3v4763840, Lj0g3v0205729, Lj1g3v5061020, Lj2g3v1022380, Lj5g3v1171060, Lj0g3v0260639, Lj1g3v0816010,
Lj1g3v1147480, Lj5g3v0844490, Lj0g3v0276819, Lj0g3v0221129, Lj1g3v3404290, Lj0g3v0215299, Lj3g3v0937850, Lj0g3v0012449, Lj5g3v2288690, Lj1g3v0786090, Lj4g3v3114830, Lj4g3v0484420, Lj0g3v0237169, Lj0g3v0234539, Lj2g3v0796780, Lj0g3v0172509, Lj3g3v1527580, Lj5g3v1889540, Lj1g3v2162750, Lj4g3v0445700, Lj0g3v0203859, Lj1g3v2264880, Lj0g3v0173339, Lj1g3v0053660, Lj5g3v0615850,
Lj0g3v0179329, Lj5g3v1889400, Lj2g3v0917290, Lj2g3v1509450, Lj3g3v2906210, Lj0g3v0133129, Lj5g3v0465970, Lj0g3v0203899, Lj3g3v3513740, Lj5g3v1207760, Lj2g3v2414590, Lj0g3v0021279, Lj4g3v2717160, Lj4g3v0445380, Lj4g3v0768420, Lj0g3v0033439, Lj1g3v0112690, Lj0g3v0227079, Lj3g3v1295710, Lj6g3v0056680, Lj0g3v0092579, Lj4g3v3015100, Lj5g3v2029680, Lj0g3v0198569, Lj3g3v1062580,
Lj0g3v0231419, Lj0g3v0064949, Lj3g3v1591690, Lj0g3v0254679, Lj6g3v1766610, Lj0g3v0227589, Lj1g3v2533760, Lj4g3v3114610, Lj1g3v2446040, Lj2g3v2691290, Lj0g3v0024089, Lj5g3v2264200, Lj0g3v0032429, Lj0g3v0047819, Lj0g3v0019049, Lj4g3v1291640, Lj5g3v0539710, Lj5g3v1014840, Lj4g3v3019490, Lj1g3v0763250, Lj6g3v0057790, Lj0g3v0000079, Lj4g3v0280790, Lj4g3v2951090, Lj0g3v0263899,
Lj0g3v0007899, Lj1g3v2315320, Lj0g3v0003289, Lj0g3v0090009, Lj6g3v0366940, Lj2g3v1457590, Lj1g3v4317650, Lj6g3v1038740, Lj4g3v2789200, Lj1g3v4763720, Lj3g3v3410080, Lj1g3v4717470, Lj4g3v2785740, Lj1g3v2975910, Lj0g3v0056279, Lj6g3v1048940, Lj3g3v0948670, Lj5g3v0614360, Lj1g3v4614440, Lj1g3v1650220, Lj0g3v0115569, Lj3g3v2691750, Lj1g3v3381020, Lj2g3v2900190, Lj2g3v1389430,
Lj5g3v1864530, Lj0g3v0083119, Lj1g3v1786390, Lj1g3v2264770, Lj1g3v1930280, Lj2g3v2197660, Lj4g3v2139610, Lj1g3v4955100, Ljchlorog3v0000440, Lj1g3v5021070, Lj4g3v1273840, Lj2g3v2772370, Lj1g3v3328920, Lj3g3v3086100, Lj0g3v0231789, Lj1g3v1481670, Lj4g3v2572130, Lj4g3v0684030, Lj3g3v2172550, Lj0g3v0242809, Lj1g3v2471300, Lj0g3v0068049, Lj0g3v0112189, Lj2g3v0914390, Lj3g3v0392840,
Lj5g3v0186740, Lj6g3v0366920, Lj0g3v0111429, Lj1g3v2482390, Lj2g3v2365800, Lj0g3v0270109, Lj0g3v0192519, Lj1g3v0052180, Lj4g3v0924510, Lj3g3v3640350, Lj3g3v2318240, Lj0g3v0228039, Lj0g3v0036839, Lj0g3v0100549, Lj0g3v0055779, Lj4g3v0654670, Lj5g3v2099720, Lj2g3v3339220, Lj4g3v2370450, Lj5g3v0626630, Lj3g3v3737710, Lj3g3v0478140, Lj2g3v3339630, Lj0g3v0096719, Lj1g3v0265400,
Lj4g3v3097110, Lj5g3v0526510, Lj3g3v1933060, Lj0g3v0125049, Lj0g3v0101809, Lj1g3v4317500, Lj1g3v2035120, Lj1g3v1486190, Lj0g3v0154869, Lj0g3v0123459, Lj5g3v1796830, Lj1g3v2658230, Lj4g3v0338500, Lj4g3v1200800, Lj3g3v2340910, Lj3g3v2901830, Lj3g3v2693120, Lj1g3v0913230, Lj3g3v1049020, Lj2g3v1389080, Lj1g3v2582400, Lj3g3v0718410, Lj0g3v0238509, Lj4g3v3113060, Lj1g3v5034970,
Lj2g3v3340800, Lj6g3v1708470, Lj4g3v1866770, Lj1g3v0411300, Lj0g3v0266939, Lj3g3v0462000, Lj1g3v2373640, Lj6g3v0920300, Lj4g3v2263990, Lj1g3v2110610, Lj4g3v2140170, Lj0g3v0264279, Lj0g3v0134409, Lj0g3v0225559, Lj0g3v0256579, Lj6g3v1094760, Lj1g3v4668130, Lj0g3v0159569, Lj4g3v1881230, Lj4g3v2728220, Lj0g3v0061659, Lj0g3v0037079, Lj0g3v0136799, Lj0g3v0034749, Lj3g3v2691700,
Lj4g3v2372700, Lj3g3v2282430, Lj2g3v1199930, Lj0g3v0060409, Lj6g3v1055580, Lj4g3v1881370, Lj2g3v0636170, Lj0g3v0054439, Lj0g3v0024229, Lj0g3v0113389, Lj1g3v2096220, Lj0g3v0156169, Lj2g3v2087730, Lj6g3v1946340, Lj4g3v2883270, Lj5g3v1548910, Lj4g3v0484430, Lj0g3v0112569, Lj0g3v0059479, Lj1g3v1913890, Lj2g3v0894370, Lj0g3v0045639, Lj0g3v0193109, Lj3g3v3475620, Lj0g3v0150849,
Lj1g3v0606290, Lj0g3v0157689, Lj3g3v3312790, Lj3g3v0139490, Lj0g3v0080119, Lj1g3v5048260, Lj3g3v2669620, Lj1g3v0489000, Lj2g3v2560080, Lj4g3v2846360, Ljmitog3v0000040, Lj0g3v0095189, Lj2g3v0919480, Lj4g3v2704720, Lj2g3v1080750, Lj5g3v1514650, Lj1g3v2281710, Lj0g3v0082069, Lj4g3v3059290, Lj6g3v1878800, Lj0g3v0112999, Lj3g3v3735560, Lj1g3v1767770, Lj1g3v3021200, Lj4g3v2215380,
Lj1g3v4251280, Lj5g3v1498220, Lj3g3v1933020, Lj0g3v0198019, Lj0g3v0217669, Lj3g3v3736610, Lj1g3v0786060, Lj5g3v0144440, Lj6g3v1048910, Lj2g3v0621120, Lj2g3v2829860, Lj4g3v2467300, Lj6g3v2081360, Lj0g3v0138959, Lj5g3v0108490, Lj3g3v1335970, Lj1g3v4226650, Lj2g3v2905080, Lj4g3v3115120, Lj0g3v0266629, Lj0g3v0165709, Lj4g3v1314870, Lj5g3v1514640, Lj0g3v0182209, Lj4g3v1881800,
Lj0g3v0004339, Lj0g3v0223199.3, Lj3g3v1770800, Lj1g3v3329050, Lj0g3v0115679, Lj0g3v0070939, Lj2g3v1573010, Lj0g3v0154809, Lj2g3v3164120, Lj0g3v0044759, Lj3g3v0966470, Lj0g3v0260089, Lj5g3v1118350, Lj3g3v2309690, Lj2g3v1105220, Lj5g3v2258550, Lj0g3v0090639, Lj5g3v0035510, Lj5g3v0081960, Lj4g3v2641080, Lj0g3v0267349, Lj6g3v1915950, Lj4g3v2605900, Lj2g3v1560830, Lj0g3v0252329,
Lj0g3v0205869, Lj0g3v0161259, Lj4g3v3002440, Lj5g3v1176980, Lj3g3v2574480, Lj0g3v0264169, Lj0g3v0018889, Lj0g3v0247899, Lj1g3v3182340, Lj5g3v2182580, Lj6g3v1931800, Lj2g3v2726510, Lj1g3v4764150, Lj1g3v0536860, Lj6g3v0156190, Lj3g3v0618140, Lj1g3v4093460, Lj2g3v2676970, Lj6g3v0938140, Lj6g3v1269750, Lj0g3v0268629, Lj0g3v0213829, Lj1g3v4156050, Lj1g3v0295870, Lj6g3v1753180,
Lj4g3v2368370, Lj4g3v2023990, Lj1g3v4865570, Lj0g3v0099979, Lj1g3v2126110, Lj1g3v0984450, Lj5g3v1699450, Lj6g3v1270790, Lj3g3v1788860, Lj3g3v0787270, Lj0g3v0067579, Lj4g3v0643740, Lj0g3v0186729, Lj4g3v0643890, Lj6g3v0437230, Lj0g3v0197969, Lj0g3v0069469, Lj0g3v0121469, Lj6g3v1078400, Lj0g3v0103339, Lj5g3v0780730, Lj2g3v0178250, Lj0g3v0088419, Lj0g3v0170199, Lj4g3v0451260,
Lj0g3v0273279, Lj0g3v0274989, Lj0g3v0254049, Lj5g3v2298100, Lj0g3v0112689, Lj0g3v0066239, Lj5g3v2113470, Lj3g3v1475650, Lj6g3v0815690, Lj4g3v1037690, Lj5g3v0552250, Lj1g3v1181980, Lj0g3v0150809, Lj0g3v0101919, Lj3g3v1592700, Lj0g3v0021209, Lj0g3v0174619, Lj3g3v0336730, Lj0g3v0118219, Lj3g3v0509780, Lj6g3v1329790, Lj0g3v0172739, Lj0g3v0235339, Lj6g3v1880080, Lj1g3v4528650,
Lj5g3v0510760, Lj3g3v2807920, Lj4g3v0684000, Lj1g3v4140640, Lj0g3v0191559, Lj6g3v0291920, Lj6g3v1966940, Lj1g3v4156080, Lj6g3v0844500, Lj3g3v2247220, Lj3g3v2906300, Lj5g3v2113550, Lj0g3v0188979, Lj4g3v3116360, Lj0g3v0158029, Lj4g3v0987840, Lj4g3v0083880, Lj0g3v0276809, Lj3g3v0349290, Lj3g3v1666110, Lj3g3v1487140, Lj1g3v1815360, Lj2g3v2221850, Lj4g3v0959990, Lj1g3v2629790,
Lj3g3v3337420, Lj1g3v3381160, Lj3g3v2923200, Lj0g3v0244529, Lj0g3v0108969, Lj0g3v0229789, Lj0g3v0276139, Lj0g3v0285299, Lj0g3v0201129, Lj2g3v1353630, Lj4g3v2295560, Lj2g3v2086570, Lj4g3v1881440, Lj1g3v2139690, Lj0g3v0053959, Lj0g3v0261499, Lj0g3v0077539, Lj5g3v2239750, Lj4g3v0877630, Lj3g3v1957930, Lj5g3v1358280, Lj5g3v1927380, Lj5g3v0526370, Lj0g3v0065839, Lj4g3v2604660,
Lj4g3v0513470, Lj1g3v2095720, Lj0g3v0152569, Lj0g3v0143209, Lj1g3v0415150, Lj1g3v1526230, Lj0g3v0261829, Lj2g3v0000080, Lj1g3v3902520, Lj1g3v2898440, Lj2g3v0911970, Lj3g3v3085890, Lj3g3v2848900, Lj1g3v0244540, Lj3g3v0429530, Lj1g3v4807710, Lj6g3v0933470, Lj0g3v0022579, Lj1g3v2110620, Lj0g3v0056729, Lj0g3v0060589, Lj4g3v2313680, Lj1g3v3443750, Lj1g3v2582380, Lj2g3v3318990,
Lj4g3v2284990, Lj0g3v0100119, Lj0g3v0115829, Lj4g3v1510430, Lj1g3v3018840, Lj6g3v1953910, Lj1g3v4404370, Lj1g3v0982030, Lj5g3v1853020, Lj5g3v0724700, Lj6g3v0635270, Lj3g3v0290290, Lj2g3v0917280, Lj0g3v0223359, Lj0g3v0170679, Lj4g3v3014610, Lj0g3v0285319, Lj3g3v2613470, Lj0g3v0087109, Lj0g3v0253199, Lj5g3v0614300, Lj1g3v4752910, Lj0g3v0101969, Lj6g3v0423730, Lj3g3v2441710,
Lj0g3v0173289, Lj0g3v0188559, Lj2g3v1024000, Lj4g3v0095230, Lj3g3v0614850, Lj0g3v0212989, Lj5g3v1511510, Lj0g3v0158689, Lj1g3v3417770, Lj1g3v3975790, Lj6g3v1776640, Lj1g3v0414660, Lj0g3v0020779, Lj0g3v0225959, Lj4g3v2400570, Lj1g3v4862910, Lj1g3v1363360, Lj0g3v0187589, Lj4g3v3113220, Lj0g3v0125799, Lj0g3v0257039, Lj3g3v1393570, Lj0g3v0078459, Lj4g3v2604270, Lj3g3v2993390,
Lj0g3v0102849, Lj1g3v4646610, Lj0g3v0224609, Lj1g3v4752770, Lj3g3v2887170, Lj6g3v0647480, Lj1g3v3975310, Lj0g3v0149529, Lj4g3v0151520, Lj1g3v4997270, Lj1g3v4864270, Lj0g3v0160499, Lj0g3v0276359, Lj0g3v0274389, Lj0g3v0040759, Lj1g3v4820030, Lj3g3v2054360, Lj0g3v0180039, Lj0g3v0177279, Lj0g3v0071169, Lj3g3v1541360, Lj0g3v0243909, Lj2g3v2843780, Lj3g3v2768230, Lj2g3v1647880,
Lj4g3v3042770, Lj0g3v0045109, Lj2g3v1349490, Lj0g3v0186249, Lj0g3v0247109, Lj2g3v1470840, Lj6g3v0433990, Lj1g3v3381210, Lj1g3v3641910, Lj4g3v0451160, Lj1g3v1932500, Lj0g3v0184299, Lj0g3v0285199, Lj1g3v3868590, Lj3g3v1061490, Lj2g3v0690090, Lj4g3v2269800, Lj0g3v0043369, Lj4g3v2754350, Lj0g3v0194299, Lj2g3v1277810, Lj3g3v0313150, Lj0g3v0079599, Lj6g3v1916020, Lj0g3v0087379,
Lj1g3v4058490, Lj0g3v0223199.2, Lj1g3v0828100, Lj4g3v1154490, Lj2g3v1024140, Lj0g3v0137349, Lj6g3v0484140, Lj6g3v2192350, Lj5g3v0614660, Lj1g3v4703010, Lj1g3v3977150, Lj2g3v2001740, Lj3g3v3313890, Lj4g3v3014630, Lj6g3v1211770, Lj2g3v0632400.2, Lj0g3v0206899, Lj4g3v2034050, Lj0g3v0022209, Lj0g3v0252879, Lj2g3v1024050, Lj1g3v1357950, Lj0g3v0286039, Lj0g3v0252599, Lj3g3v1011000,
Lj0g3v0207409, Lj5g3v0380120, Lj6g3v0045640, Lj0g3v0089149, Lj2g3v1192990, Lj1g3v1183520, Lj0g3v0205559, Lj1g3v0027700, Lj1g3v3944840, Lj5g3v0655930, Lj0g3v0063279, Lj2g3v1849280, Lj0g3v0127249, Lj5g3v1794730, Lj6g3v0467050, Lj3g3v2768240, Lj3g3v0258360, Lj0g3v0065099, Lj0g3v0024959, Lj0g3v0008389, Lj0g3v0218679, Lj0g3v0115339, Lj2g3v1873580, Lj5g3v1548900, Lj5g3v2288620,
Lj5g3v1415330, Lj0g3v0161869, Lj2g3v1457580, Lj4g3v0744870, Lj0g3v0167569, Lj1g3v2069890, Lj4g3v2858450, Lj1g3v1548810, Lj6g3v2274620, Lj5g3v0276960, Lj4g3v2963450, Lj0g3v0209619, Lj2g3v3086520, Lj5g3v1203330, Lj0g3v0049389, Lj2g3v1980770, Lj0g3v0074479, Lj0g3v0043779, Lj6g3v1914580, Lj3g3v0965830, Lj4g3v2511690, Lj3g3v3031020, Lj3g3v3513410, Lj0g3v0212039, Lj0g3v0243099,
Lj2g3v0777080, Lj1g3v2095980, Lj4g3v2286020, Lj1g3v2924230, Lj1g3v0246810, Lj2g3v0621760, Lj4g3v3113390, Lj0g3v0190909, Lj0g3v0150499, Lj3g3v0274660, Lj5g3v2301430, Lj3g3v0429420, Lj5g3v1793530, Lj0g3v0209659, Lj2g3v2748880, Lj3g3v1061420, Lj1g3v3981490, Lj0g3v0184319, Lj6g3v1984490, Lj2g3v0264280, Lj1g3v1596910, Lj0g3v0001299, Lj0g3v0120699, Lj4g3v2628830, Lj4g3v2267490,
Lj4g3v3044960, Lj1g3v4515910, Lj2g3v3292410, Lj6g3v2158610, Lj3g3v3689990, Lj2g3v1196750, Lj6g3v1888010, Lj4g3v1215080, Lj3g3v0821320, Lj0g3v0268429, Lj2g3v0126300, Lj1g3v1888540, Lj3g3v2390790, Lj3g3v0964210, Lj0g3v0017149, Lj0g3v0250799, Lj2g3v0932850, Lj0g3v0041879, Lj3g3v0744800, Lj6g3v0937060, Lj3g3v2315530, Lj3g3v3117650, Ljchlorog3v0000470, Lj4g3v1034200, Lj1g3v1602170,
Lj3g3v3132920, Lj1g3v3554790, Lj5g3v2033930, Lj2g3v1155670, Lj0g3v0062989, Lj0g3v0188049, Lj0g3v0037319, Lj6g3v2076080, Lj6g3v1077550, Lj4g3v2641090, Lj5g3v0473580, Lj3g3v2861380, Lj6g3v0927620, Lj2g3v0661330, Lj4g3v2172720, Lj0g3v0130329, Lj4g3v2270840, Lj2g3v2125560, Lj6g3v2218630, Lj1g3v1911770, Lj4g3v3014670, Lj0g3v0073149, Lj1g3v1134040, Lj0g3v0179249, Lj3g3v1617190,
Lj1g3v3233420, Lj5g3v2241280, Lj5g3v0308340, Lj0g3v0020739, Lj0g3v0127079, Lj0g3v0184919, Lj2g3v1366090, Lj4g3v3014760, Lj4g3v0254350, Lj3g3v3553990, Lj3g3v2658830, Lj5g3v0615280, Lj0g3v0131669, Lj2g3v0227120, Lj0g3v0245279, Lj4g3v2468350, Lj3g3v2185860, Lj1g3v0175760, Lj0g3v0000049, Lj6g3v1995900, Lj1g3v4590970, Lj3g3v3639100, Lj5g3v0659820, Lj1g3v5062390, Lj1g3v0318530,
Lj4g3v2731610, Lj1g3v4719670, Lj4g3v0216660, Lj0g3v0093129, Lj3g3v2168440, Lj0g3v0059359, Lj2g3v1953000, Lj3g3v1438160, Lj2g3v1079450, Lj3g3v0807630, Lj0g3v0100299, Lj5g3v0380080, Lj0g3v0062059, Lj5g3v1359290, Lj5g3v2113510, Lj3g3v3086140, Lj4g3v0484470, Lj0g3v0282829, Lj4g3v1843640, Lj3g3v0666910, Lj1g3v4690400, Lj3g3v0598360, Lj3g3v0936550, Lj4g3v3095010, Lj1g3v3268790,
Lj2g3v1349340, Lj0g3v0132209, Lj4g3v3113260, Lj0g3v0196679, Lj2g3v2001440, Lj4g3v2140320, Lj6g3v1318680, Lj0g3v0140129, Lj2g3v1980720, Lj4g3v3002480, Lj6g3v1052260, Lj0g3v0191609, Lj1g3v1442680, Lj2g3v2574420, Lj1g3v4528600, Lj2g3v1192980, Lj0g3v0163059, Lj3g3v3363310, Lj0g3v0267069, Lj0g3v0150039, Lj2g3v3188360, Lj0g3v0130449, Lj0g3v0202269, Lj5g3v1794660, Lj1g3v1932770,
Lj0g3v0127919, Lj0g3v0273439, Lj4g3v0353460, Lj3g3v0948660, Lj0g3v0108299, Lj0g3v0007809, Lj4g3v1534910, Lj3g3v0824810, Lj3g3v1314880, Lj0g3v0225449, Lj4g3v1648710, Lj1g3v2584620, Lj0g3v0261439, Lj5g3v1529870, Lj3g3v2873660, Lj1g3v3438970, Lj0g3v0002539, Lj3g3v0617030.2, Lj0g3v0188449, Lj2g3v1718730, Lj2g3v2904630, Lj6g3v2218330, Lj2g3v2748860, Lj3g3v3701270, Lj0g3v0280629,
Lj5g3v0653880, Lj3g3v1955590, Lj4g3v1073460, Lj0g3v0034909, Lj4g3v1682000, Lj0g3v0107949, Lj3g3v0787260, Lj2g3v0227070, Lj1g3v4483890, Lj0g3v0205079, Lj0g3v0238219, Lj2g3v1718720, Lj0g3v0276869, Lj6g3v0922330, Lj0g3v0163549, Lj2g3v3339640, Lj1g3v0410140, Lj6g3v1055540, Lj0g3v0172569, Lj1g3v0268990, Lj4g3v1880490, Lj5g3v0308740, Lj3g3v3338560, Lj0g3v0112299, Lj0g3v0218289,
Lj2g3v1195240, Lj4g3v2283970, Lj0g3v0170809, Lj0g3v0153039, Lj2g3v1106410, Lj5g3v1772510, Lj3g3v0937610, Lj0g3v0170389, Lj5g3v1203340, Lj1g3v3646440, Lj0g3v0221609, Lj3g3v0931330, Lj1g3v4955190, Lj0g3v0011979, Lj4g3v0877640, Lj0g3v0013369, Lj0g3v0061089, Lj5g3v0615800, Lj3g3v3312780, Lj2g3v0287040, Lj6g3v1329780, Lj0g3v0147699, Lj5g3v1536610, Lj6g3v0779840, Lj5g3v0473570,
Lj6g3v1753030, Lj5g3v2217180, Lj1g3v2809400, Lj6g3v1177310, Lj0g3v0013679, Lj1g3v3834230, Lj1g3v3182310, Lj4g3v0575180, Lj3g3v2875740, Lj1g3v3150030, Lj1g3v0465670, Lj2g3v0604410, Lj3g3v2097100, Lj5g3v0615290, Lj0g3v0012909, Lj3g3v1261170.3, Lj4g3v0575360, Lj2g3v1415490, Lj3g3v2769410, Lj5g3v0626710, Lj3g3v0306860, Lj2g3v2089570, Lj0g3v0101189, Lj0g3v0081869, Lj0g3v0024409,
Lj6g3v1874680, Lj6g3v0391170, Lj3g3v0964220, Lj6g3v1187540, Lj6g3v1333200, Lj1g3v1779020.4, Lj5g3v1864550, Lj0g3v0013719, Lj3g3v1527850, Lj6g3v0046650, Lj1g3v1222590, Lj4g3v2692410, Lj6g3v2218270, Lj1g3v3384730, Lj2g3v1670790, Lj5g3v2297870, Lj3g3v0681720, Lj0g3v0104599, Lj1g3v2611650, Lj6g3v0523840, Lj3g3v0309020, Lj0g3v0164199, Lj5g3v0291750, Lj0g3v0203369, Lj4g3v2214990,
Lj3g3v0200870, Lj0g3v0213759, Lj4g3v0333700, Lj5g3v0931320, Lj1g3v2979150, Lj1g3v4315310, Lj1g3v2582190, Lj2g3v0690050, Lj1g3v3556880, Lj0g3v0107579, Lj2g3v0794720, Lj0g3v0123809, Lj0g3v0194879, Lj4g3v2883360, Lj4g3v0742810, Lj3g3v3736630, Lj0g3v0032579, Lj5g3v0528690, Lj1g3v3381170, Lj4g3v3001270, Lj4g3v0771120, Lj0g3v0242929, Lj0g3v0266239, Lj4g3v1329980, Lj4g3v0619910,
Lj0g3v0057849, Lj0g3v0200799, Lj1g3v0052510, Lj1g3v3022260, Lj3g3v1182390, Lj2g3v2315150, Lj1g3v4998410, Lj0g3v0079929, Lj0g3v0258599, Lj0g3v0012769, Lj1g3v0841280, Lj2g3v3019660, Lj1g3v2979200, Lj6g3v2081370, Lj0g3v0246949, Lj5g3v2287410, Lj4g3v0485650, Lj1g3v1931410, Lj1g3v0874180, Lj0g3v0192069, Lj0g3v0170799, Lj2g3v2017570, Lj5g3v2240930, Lj1g3v3267770, Lj0g3v0133519,
Lj1g3v1222580, Lj0g3v0277259, Lj3g3v1378000, Lj1g3v0411350, Lj0g3v0239609, Lj5g3v0586670, Lj0g3v0107019, Lj0g3v0273199, Lj4g3v2412630, Lj2g3v3019690, Lj0g3v0198909, Lj2g3v3245710, Lj6g3v1693750, Lj0g3v0227609, Lj0g3v0021129, Lj2g3v3413310, Lj3g3v1541310, Lj0g3v0177709, Lj0g3v0242059, Lj5g3v1498280, Lj0g3v0193549, Lj0g3v0015889, Lj1g3v2535020, Lj0g3v0062179, Lj4g3v2539220,
Lj5g3v1037110, Lj4g3v2401030, Lj6g3v1092210, Lj2g3v2125550, Lj0g3v0156109, Lj5g3v0108280, Lj4g3v0462700, Lj0g3v0045019, Lj0g3v0008689, Lj4g3v0620670, Lj0g3v0283269, Lj6g3v0792090, Lj5g3v1017010, Lj1g3v5062620, Lj5g3v0122100, Lj2g3v3413430, Lj4g3v2093720, Lj5g3v1176650, Lj1g3v4288780, Lj0g3v0222649, Lj4g3v3114870, Lj1g3v1078910, Lj1g3v2608080, Lj1g3v3542700, Lj3g3v2315340,
Lj1g3v4763860, Lj0g3v0056769, Lj2g3v2904710.2, Lj1g3v1604270, Lj0g3v0117299, Lj5g3v0509680, Lj0g3v0227639, Lj1g3v2127300, Lj4g3v2691770, Lj0g3v0285609, Lj0g3v0204239, Lj0g3v0020039, Lj5g3v2046130, Lj2g3v1902050, Lj0g3v0062809, Lj0g3v0207719, Lj5g3v0615370, Lj0g3v0151499, Lj0g3v0012889, Lj2g3v1904520, Lj3g3v1728990, Lj2g3v0286850, Lj1g3v3466010, Lj0g3v0176919, Lj0g3v0066839,
Lj0g3v0112339, Lj6g3v0959470, Lj1g3v2251610, Lj5g3v1003840, Lj0g3v0038299, Lj2g3v1415140, Lj3g3v3640250, Lj4g3v2604490, Lj5g3v0962740, Lj2g3v3110960, Lj1g3v2976030, Lj3g3v2576630, Lj4g3v0620590, Lj5g3v2182480, Lj5g3v2045260, Lj1g3v4830410, Lj1g3v1649010, Lj3g3v3440330, Lj2g3v0798830, Lj2g3v1988680, Lj2g3v1105310, Lj4g3v2215590, Lj6g3v0610880, Lj5g3v2297960, Lj0g3v0125989,
Lj2g3v1978570, Lj0g3v0167219, Lj4g3v0708640, Lj3g3v3736620, Lj1g3v1929140, Lj3g3v1931830, Lj5g3v0780610, Lj3g3v0807700, Lj4g3v0548730, Lj0g3v0197709, Lj4g3v2787020, Lj1g3v1562450, Lj0g3v0118229, Lj3g3v2235770, Lj2g3v2905060, Lj0g3v0268869, Lj0g3v0244999, Lj0g3v0114559, Lj5g3v0254340, Lj5g3v2291290, Lj2g3v0604160, Lj2g3v0659270, Lj2g3v1415510, Lj1g3v1809970, Lj0g3v0174919,
Lj1g3v1233780, Lj2g3v3106220, Lj2g3v1058160, Lj0g3v0156539, Lj2g3v2414780, Lj5g3v0290610, Lj0g3v0078479, Lj5g3v2237560, Lj0g3v0250919, Lj0g3v0198329, Lj1g3v0489020, Lj2g3v1415170, Lj0g3v0106509, Lj2g3v1378790, Lj3g3v0718550, Lj3g3v0129230, Lj5g3v1498270, Lj3g3v0977790, Lj2g3v3337830, Lj0g3v0131129, Lj4g3v0071010, Lj0g3v0088869, Lj6g3v1463930, Lj2g3v0934030, Lj0g3v0152879,
Lj4g3v2365220, Lj4g3v3115030, Lj4g3v3114910, Lj2g3v2087790, Lj2g3v3260100, Lj4g3v2860630, Lj0g3v0166169, Lj3g3v0666900, Lj0g3v0222949, Lj2g3v1079630, Lj0g3v0130159, Lj0g3v0159139, Lj5g3v1827350, Lj0g3v0009849, Lj5g3v0308720, Lj0g3v0240259, Lj3g3v1487190, Lj3g3v0392830, Lj1g3v4931280, Lj1g3v0415900, Lj3g3v1970100, Lj1g3v4104770, Lj4g3v0120330, Lj3g3v0821100, Lj3g3v3165190,
Lj2g3v2414730, Lj6g3v0389080.2, Lj1g3v4446820, Lj1g3v2185280, Lj4g3v0340870, Lj3g3v0838300, Lj2g3v1014170, Lj3g3v3082400, Lj4g3v0254260, Lj6g3v1629690, Lj3g3v2809530, Lj0g3v0264239, Lj6g3v1093490, Lj3g3v0937870, Lj0g3v0141459, Lj3g3v1339020, Lj3g3v2926310, Lj0g3v0091349, Lj4g3v0450700, Lj4g3v1335100, Lj1g3v0764410, Lj3g3v2838450, Lj3g3v2415310, Lj3g3v2095960, Lj6g3v1228350,
Lj2g3v1034640, Lj1g3v2141080, Lj6g3v1078500, Lj4g3v2335840, Lj0g3v0216059, Lj0g3v0096879, Lj2g3v0621470, Lj2g3v1080700, Lj1g3v1290340, Lj1g3v0411240, Lj6g3v2218360, Lj4g3v2989020, Lj6g3v1177340, Lj0g3v0270229, Lj0g3v0085679, Lj0g3v0197469, Lj2g3v0911830, Lj1g3v4591170, Lj0g3v0149319, Lj3g3v1239940, Lj1g3v0295760, Lj0g3v0074939, Lj1g3v3646610, Lj1g3v4753200, Lj3g3v3513510,
Lj3g3v3085550, Lj2g3v1717610, Lj2g3v2843370, Lj6g3v1356470, Lj1g3v2416570, Lj0g3v0160509, Lj0g3v0100319, Lj2g3v2904940, Lj6g3v1946230, Lj4g3v2526030, Lj2g3v0146550, Lj3g3v1831860, Lj2g3v1536330, Lj1g3v1931340, Lj3g3v0306920, Lj0g3v0079189, Lj5g3v1129640, Lj1g3v4819940, Lj3g3v0429650, Lj1g3v4551160, Lj2g3v0766620, Lj1g3v1841210, Lj1g3v2140790, Lj5g3v0507950, Lj1g3v0426810,
Lj5g3v1774590, Lj5g3v1548830, Lj4g3v1388980, Lj1g3v2808020, Lj1g3v4118230, Lj4g3v2251420, Lj3g3v1631680, Lj0g3v0111849, Lj2g3v1196600, Lj0g3v0188469, Lj5g3v0255590, Lj0g3v0087989, Lj6g3v1902440, Lj6g3v1211460, Lj0g3v0271069, Lj4g3v2858510, Lj1g3v4766290, Lj0g3v0120439, Lj1g3v0037730, Lj5g3v2288830, Lj1g3v0913130, Lj1g3v1784390, Lj5g3v1600690, Lj2g3v0632550, Lj4g3v0644050,
Lj2g3v1983980, Lj2g3v3007500, Lj0g3v0047449, Lj0g3v0267919, Lj2g3v0571770, Lj2g3v1659230, Lj3g3v0381670, Lj2g3v2904710.3, Lj0g3v0049229, Lj0g3v0286759, Lj1g3v4862950, Lj0g3v0225639, Lj6g3v0920680, Lj0g3v0090279, Lj5g3v0296120, Lj0g3v0041269, Lj6g3v1093380, Lj1g3v3643280, Lj4g3v2093730, Lj3g3v2888510, Lj0g3v0073439, Lj1g3v2065500, Lj0g3v0014419, Lj1g3v0095260, Lj0g3v0137039,
Lj2g3v0856510, Lj1g3v1637540, Lj3g3v3188400, Lj2g3v1985150, Lj4g3v0683960, Lj0g3v0009369, Lj0g3v0283139, Lj1g3v2450170, Lj0g3v0222039, Lj0g3v0117389, Lj0g3v0043239, Lj0g3v0003829, Lj3g3v1061290, Lj3g3v2214670, Lj5g3v1073860, Lj0g3v0285969, Lj6g3v1444530, Lj0g3v0107659, Lj6g3v1052240, Lj2g3v2161680, Lj3g3v0821250, Lj0g3v0068789, Lj2g3v1058120, Lj1g3v3466020, Lj1g3v3441310,
Lj0g3v0003169, Lj0g3v0113179, Lj0g3v0019539, Lj0g3v0096429, Lj5g3v0322410, Lj0g3v0120739, Lj3g3v0582180, Lj1g3v3182320, Lj2g3v0914320, Lj0g3v0288639, Lj0g3v0161499, Lj1g3v4578370, Lj2g3v2507940, Lj5g3v1533550, Lj0g3v0014309, Lj0g3v0261689, Lj6g3v1693890, Lj0g3v0111819, Lj6g3v1318560, Lj1g3v2141140, Lj6g3v1089000, Lj0g3v0005229, Lj0g3v0219519, Lj0g3v0218939, Lj6g3v1259700,
Lj3g3v3527120, Lj0g3v0226819, Lj3g3v2660940, Lj1g3v1378700, Lj1g3v3330170, Lj0g3v0041059, Lj4g3v2593500, Lj1g3v1265900, Lj0g3v0122969, Lj2g3v1695290, Lj1g3v2338920, Lj1g3v0898710, Lj0g3v0103669, Lj3g3v1668310, Lj0g3v0278259, Lj1g3v3608320, Lj4g3v0667990, Lj2g3v1068780, Lj0g3v0170029, Lj6g3v0393250, Lj5g3v1517770, Lj6g3v2006340, Lj4g3v2294430, Lj0g3v0244449, Lj0g3v0077869,
Lj0g3v0003049, Lj2g3v1079670, Lj2g3v2794480, Lj1g3v3948220, Lj5g3v1536600, Lj6g3v0217140, Lj1g3v3021080, Lj4g3v0153820, Lj2g3v1828760, Lj2g3v3316680, Lj4g3v0258680, Lj0g3v0074749, Lj4g3v0072440, Lj1g3v3074090, Lj0g3v0091739, Lj4g3v1936650, Lj0g3v0278289, Lj1g3v0234310, Lj1g3v1525850, Lj3g3v0549580, Lj6g3v0802300, Lj2g3v0414120, Lj0g3v0122589, Lj6g3v1090110, Lj4g3v2292350,
Lj4g3v1881510, Lj3g3v2575510, Lj1g3v4657810, Lj3g3v1982350, Lj1g3v3404480, Lj5g3v1500450, Lj0g3v0170439, Lj0g3v0258999, Lj1g3v2372340, Lj4g3v1330600, Lj1g3v0841190, Lj3g3v3386790, Lj2g3v1368220, Lj2g3v2772310, Lj1g3v3443690, Lj2g3v0415160, Lj0g3v0279309, Lj3g3v0472290, Lj0g3v0150339, Lj0g3v0045089, Lj0g3v0239499, Lj0g3v0058399, Lj3g3v3599480, Lj0g3v0134459, Lj4g3v0450200,
Lj1g3v4763830, Lj1g3v2205350, Lj3g3v1487180, Lj1g3v4752900, Lj4g3v1983400, Lj1g3v4954990, Lj0g3v0136859, Lj2g3v2000320, Lj3g3v1143740, Lj1g3v4226620, Lj5g3v1135110, Lj1g3v2471250, Lj6g3v1918330, Lj3g3v2037560, Lj0g3v0064519, Lj0g3v0221979, Lj4g3v0014190, Lj2g3v3224120, Lj1g3v0841290, Lj5g3v2288600, Lj1g3v2001840, Lj5g3v1207800, Lj3g3v1527980, Lj0g3v0096849, Lj5g3v2045280,
Lj1g3v0117810, Lj3g3v0235100, Lj1g3v2631950, Lj3g3v2576900, Lj5g3v2215070, Lj3g3v2038710, Lj5g3v2297860, Lj0g3v0121349, Lj2g3v3339510, Lj1g3v0682850, Lj4g3v2213640, Ljmitog3v0000410, Lj3g3v2809340, Lj0g3v0015169, Lj6g3v0108680, Lj5g3v1615800, Lj1g3v1930270, Lj3g3v2928410, Lj0g3v0048129, Lj2g3v3337770, Lj1g3v3753780, Lj0g3v0059709, Lj0g3v0203359, Lj3g3v2926300, Lj4g3v0119780,
Lj0g3v0287029, Lj1g3v3089440, Lj0g3v0124239, Lj5g3v0422370, Lj1g3v0250130, Lj0g3v0255549, Lj3g3v2995690, Lj3g3v2746120, Lj1g3v3608460, Lj4g3v0473010, Lj2g3v1068340, Lj0g3v0125759, Lj1g3v3444160, Lj1g3v2512570, Lj3g3v0619300, Lj1g3v5062560, Lj3g3v1036620, Lj3g3v2095950, Lj3g3v1087350, Lj1g3v2153390, Lj0g3v0194639, Lj3g3v2315540, Lj4g3v0524590, Lj5g3v2297970, Lj3g3v2887200,
Lj0g3v0275609, Lj0g3v0112289, Lj5g3v0616270, Lj1g3v4141650, Lj2g3v2351530, Lj4g3v0709700, Lj3g3v1541330, Lj0g3v0142219, Lj6g3v1985680, Lj2g3v3210770, Lj0g3v0107969, Lj1g3v1720130, Lj1g3v0579450, Lj0g3v0146609, Lj5g3v1600760, Lj5g3v2258380, Lj4g3v3002650, Lj0g3v0103439, Lj1g3v0814990, Lj0g3v0123939, Lj1g3v4093320, Lj1g3v4408650, Lj5g3v0962750, Lj4g3v0189890, Lj5g3v0552230,
Lj5g3v2245950, Lj2g3v0950410, Lj2g3v3318730, Lj0g3v0112369, Lj0g3v0081709, Lj0g3v0226029, Lj6g3v2080290, Lj2g3v3044220, Lj2g3v3222870, Lj4g3v0668270, Lj0g3v0241739, Lj0g3v0115169, Lj2g3v2147220, Lj5g3v1118330, Lj2g3v1902090, Lj2g3v2748780, Lj0g3v0283209, Lj2g3v1989180, Lj0g3v0126569, Lj1g3v3116570, Lj1g3v3892220, Lj5g3v0875580, Lj1g3v3641920, Lj3g3v2838610, Lj4g3v3099270,
Lj4g3v2046110, Lj0g3v0075749, Lj6g3v2255740, Lj4g3v2846340, Lj2g3v0227160, Lj3g3v1739310, Lj4g3v3114600, Lj0g3v0265999, Lj4g3v0133560, Lj0g3v0150599, Lj1g3v4549020, Lj0g3v0165849, Lj0g3v0147819, Lj1g3v2582390, Lj0g3v0170519, Lj0g3v0262549, Lj1g3v1464090, Lj1g3v4864260, Lj0g3v0108489, Lj0g3v0133799, Lj6g3v2171790, Lj3g3v3006190, Lj4g3v0451020, Lj1g3v3592770, Lj3g3v2887030,
Lj0g3v0259429, Lj3g3v3639650, Lj4g3v1684370, Lj0g3v0121299, Lj4g3v0338230, Lj1g3v2461220, Lj4g3v2046220, Lj4g3v1083830, Lj3g3v1667290, Lj4g3v0341230, Lj0g3v0107629, Lj5g3v1497820, Lj1g3v0874170, Lj1g3v3992540, Lj4g3v0758310, Lj5g3v1262970, Lj6g3v1879870, Lj1g3v4789540, Lj2g3v1902230, Lj0g3v0279559, Lj0g3v0161179, Lj4g3v0073720, Lj6g3v0927370, Lj0g3v0187379, Lj2g3v1378750,
Lj2g3v2904710, Lj3g3v3260410, Lj1g3v0913260, Lj4g3v1614750, Lj4g3v0189810, Lj3g3v0449850, Lj0g3v0103879, Lj1g3v1638570, Lj3g3v1475670, Lj0g3v0171659, Lj4g3v0668120, Lj5g3v2259680, Lj2g3v3034050, Lj4g3v0486250, Lj1g3v3023510, Lj0g3v0154439, Lj0g3v0074299, Lj0g3v0236079, Lj4g3v1440820, Lj3g3v1062510, Lj1g3v1841230, Lj0g3v0131899, Lj0g3v0103899, Lj0g3v0056289, Lj1g3v4405460,
Lj0g3v0119509, Lj4g3v2400990, Lj6g3v0776070, Lj0g3v0116329, Lj0g3v0094029, Lj3g3v2921060, Lj4g3v1894500, Lj4g3v1934490, Lj2g3v1351600, Lj4g3v0409560, Lj0g3v0140729, Lj5g3v1360510, Lj3g3v2185870, Lj0g3v0274849, Lj5g3v0308640, Lj1g3v0264300, Lj1g3v3751690, Lj1g3v4764250, Lj2g3v1277490, Lj1g3v2580810, Lj2g3v0632400, Lj0g3v0058809, Lj1g3v0899930, Lj2g3v2877180, Lj5g3v1534560,
Lj0g3v0084689, Lj3g3v0755200, Lj2g3v0878970, Lj1g3v2996680, Lj6g3v0610940, Lj1g3v3328680, Lj3g3v0478010, Lj4g3v1273430, Lj2g3v0742060, Ljmitog3v0000100, Lj2g3v0631980, Lj3g3v1064840, Lj1g3v2012930, Lj0g3v0080469, Lj5g3v0627060, Lj2g3v0635850, Lj4g3v0200070, Lj1g3v1718990, Lj4g3v3113500, Lj5g3v1601800, Lj2g3v1828590, Lj4g3v0473230, Lj4g3v2513880, Lj1g3v1798830, Lj3g3v1378290,
Lj1g3v4251220, Lj6g3v0896480, Lj4g3v1719770, Lj2g3v1415370, Lj5g3v1301230, Lj4g3v2692500, Lj0g3v0069439, Lj2g3v2714440, Lj0g3v0032439, Lj0g3v0109689, Lj3g3v0423800, Lj2g3v1267220, Lj4g3v2375040, Lj0g3v0044179, Lj0g3v0058079, Lj4g3v3114900, Lj2g3v1706530, Lj1g3v0050880, Lj4g3v2963480, Lj3g3v2692920, Lj3g3v0718510, Lj0g3v0284359, Lj1g3v3329720, Lj2g3v3209730, Lj3g3v3668700
